Pathway: Starch and sucrose metabolism - Novilysobacter avium
KEGG pathway lavi00500
Organism: Novilysobacter avium (Prokaryotes > Bacteria > other Gammaproteobacteria > Novilysobacter)
The steps and any description are KEGG's general ones. This genome's genes are matched to them by orthology.
Class: Metabolism > Carbohydrate metabolism

## Reactions
  D-Glucose 1-phosphate => UDP-glucose. UTP + D-Glucose 1-phosphate <=> Diphosphate + UDP-glucose (R00289, EC 2.7.7.9). Catalysed by UTP--glucose-1-phosphate uridylyltransferase: galU (INQ42_06255).
  D-Glucose 1-phosphate <=> D-Glucose 6-phosphate (R08639, EC 5.4.2.2). Catalysed by phosphoglucomutase: INQ42_06565; phosphomannomutase / phosphoglucomutase: INQ42_00815.
  D-Glucose 6-phosphate <=> D-Fructose 6-phosphate (R00771, EC 5.3.1.9). Catalysed by glucose-6-phosphate isomerase: pgi (INQ42_06570).
